Pseudomonas allii NL 7843
=========================

Carbohydrate-active enzymes of this genome, by CAZy family (locus or protein name [GenBank protein]).
Taxonomy ID: 2740531
Lineage: cellular organisms; Bacteria; Pseudomonadati; Pseudomonadota; Gammaproteobacteria; Pseudomonadales; Pseudomonadaceae; Pseudomonas
Glycoside Hydrolases (GH) in 42 proteins; GlycosylTransferases (GT) in 46 proteins; Polysaccharide Lyases (PL) in 3 proteins; Carbohydrate Esterases (CE) in 5 proteins; Auxiliary Activitys (AA) in 1 proteins; Carbohydrate-Binding Modules (CBM) in 8 proteins

GH3 (3): PALNL7843_15310 (NagZ) [BFY68073.1]; PALNL7843_13740 (BglX) [BFY67916.1]; PALNL7843_11090 [BFY67651.1]
GH8 (1): PALNL7843_02840 (BcsZ) [BFY66826.1]
GH13 (5): PALNL7843_26510 [BFY69193.1]; PALNL7843_49320 (TreC) [BFY71474.1]; PALNL7843_26520 (Tres_1) [BFY69194.1]; PALNL7843_32030 [BFY69745.1]; PALNL7843_30620 (Tres_2) [BFY69604.1]
GH15 (1): PALNL7843_19050 [BFY68447.1]
GH17 (1): PALNL7843_17490 [BFY68291.1]
GH17+GT2 (1): PALNL7843_12430 (NdvB) [BFY67785.1]
GH19 (3): PALNL7843_40600 [BFY70602.1]; PALNL7843_36060 [BFY70148.1]; PALNL7843_11700 (fragment) [BFY67712.1]
GH23 (5): PALNL7843_49280 (MltF) [BFY71470.1]; PALNL7843_45180 (Iagb_1) [BFY71060.1]; PALNL7843_16340 [BFY68176.1]; PALNL7843_15180 [BFY68060.1]; PALNL7843_55220 (Iagb_2) [BFY72064.1]
GH23+CBM50+CBM50 (1): PALNL7843_25290 [BFY69071.1]
GH33 (1): PALNL7843_50000 [BFY71542.1]
GH39 (1): PALNL7843_18890 [BFY68431.1]
GH50 (1): PALNL7843_13120 [BFY67854.1]
GH68 (1): PALNL7843_21890 [BFY68731.1]
GH73 (1): PALNL7843_43500 (FlgJ) [BFY70892.1]
GH77 (1): PALNL7843_32020 (MalQ) [BFY69744.1]
GH102 (1): PALNL7843_55800 [BFY72122.1]
GH103 (2): PALNL7843_52860 (MltB) [BFY71828.1]; PALNL7843_52790 [BFY71821.1]
GH104 (1): PALNL7843_30900 [BFY69632.1]
GH166+CE21 (1): PALNL7843_02620 [BFY66804.1]
GH186 (2): PALNL7843_11900 [BFY67732.1]; PALNL7843_03550 [BFY66897.1]
GHnc (4): PALNL7843_34070 [BFY69949.1]; PALNL7843_28360 [BFY69378.1]; PALNL7843_20590 [BFY68601.1]; PALNL7843_19910 [BFY68533.1]
GT2 (13): PALNL7843_02820 (BcsA) [BFY66824.1]; PALNL7843_18930 [BFY68435.1]; PALNL7843_03560 (MdoH) [BFY66898.1]; PALNL7843_01420 (PgaC) [BFY66684.1]; PALNL7843_29460 (ArnC) [BFY69488.1]; PALNL7843_04220 [BFY66964.1]; PALNL7843_44560 [BFY70998.1]; PALNL7843_04640 (WapR) [BFY67006.1]; PALNL7843_32090 [BFY69751.1]; PALNL7843_44640 [BFY71006.1]; PALNL7843_24310 [BFY68973.1]; PALNL7843_16050 [BFY68147.1]; PALNL7843_09850 (Alg8) [BFY67527.1]
GT4 (11): PALNL7843_04630 [BFY67005.1]; PALNL7843_18900 [BFY68432.1]; PALNL7843_24340 (WcaI) [BFY68976.1]; PALNL7843_50520 [BFY71594.1]; PALNL7843_16010 [BFY68143.1]; PALNL7843_18870 [BFY68429.1]; PALNL7843_24270 [BFY68969.1]; PALNL7843_02670 (PelF) [BFY66809.1]; PALNL7843_04520 [BFY66994.1]; PALNL7843_18880 [BFY68430.1]; PALNL7843_24290 [BFY68971.1]
GT5 (1): PALNL7843_32000 (GlgA) [BFY69742.1]
GT9 (2): PALNL7843_04500 (WaaF) [BFY66992.1]; PALNL7843_04510 (WaaC) [BFY66993.1]
GT19 (1): PALNL7843_12660 (LpxB) [BFY67808.1]
GT28 (1): PALNL7843_09390 (MurG) [BFY67481.1]
GT30 (1): PALNL7843_04740 (WaaA) [BFY67016.1]
GT35 (1): PALNL7843_03320 [BFY66874.1]
GT51 (5): PALNL7843_51090 (MrcB) [BFY71651.1]; PALNL7843_59900 (Pbpc_2) [BFY72532.1]; PALNL7843_03960 [BFY66938.1]; PALNL7843_06170 (Pbpc_1) [BFY67159.1]; PALNL7843_56440 (MtgA) [BFY72186.1]
GT83 (2): PALNL7843_39500 (Arnt_2) [BFY70492.1]; PALNL7843_29490 (Arnt_1) [BFY69491.1]
GT104 (1): PALNL7843_16580 (EarP) [BFY68200.1]
GT119 (2): PALNL7843_52870 (RodA) [BFY71829.1]; PALNL7843_09380 (FtsW) [BFY67480.1]
GT121 (1): PALNL7843_04650 [BFY67007.1]
GTnc (3): PALNL7843_44620 [BFY71004.1]; PALNL7843_16040 [BFY68146.1]; PALNL7843_26370 [BFY69179.1]
PL1 (1): PALNL7843_21880 [BFY68730.1]
PL5 (1): PALNL7843_09790 [BFY67521.1]
PL7 (1): PALNL7843_55670 [BFY72109.1]
CE4 (1): PALNL7843_42580 (PuuE) [BFY70800.1]
CE4+GH153 (1): PALNL7843_01410 (PgaB) [BFY66683.1]
CE9 (1): PALNL7843_49210 (NagA) [BFY71463.1]
CE11 (1): PALNL7843_09450 (LpxC) [BFY67487.1]
AA10+CBM73 (1): PALNL7843_55200 [BFY72062.1]
CBM48+GH13 (3): PALNL7843_32050 (GlgX) [BFY69747.1]; PALNL7843_26530 (GlgB) [BFY69195.1]; PALNL7843_32010 (TreZ) [BFY69743.1]
CBM50 (3): PALNL7843_12830 [BFY67825.1]; PALNL7843_05000 [BFY67042.1]; PALNL7843_02410 (LysM) [BFY66783.1]